Predicted complex CRP1-PRC1-TFS1
Organism: Saccharomyces cerevisiae S288C
Complex Portal accession: CPX-27615

Components:
- PRC1 (Carboxypeptidase Y, UniProt P00729)
- TFS1 (Carboxypeptidase Y inhibitor, UniProt P14306)
- CRP1 (Cruciform DNA-recognizing protein 1, UniProt P38845)

Evidence: machine learning method evidence used in automatic assertion (ECO:0008004)